Fe-Mo cofactor biosynthesis in Allochromatium palmeri

Class: Cofactor biosynthesis. Proteins placed by automatic annotation (unreviewed entries).

Other members. Genes: nifN (GJ668_06050, A0A6N8EBD6), nifB (GJ668_05115, A0A6N8ECW5), nifE (GJ668_06045, A0A6N8EDT8), nifN (GJ668_10705, A0A6N8EEM0), nifE (GJ668_10700, A0A6N8EG89)
